Organism: Pseudomonas mangiferae. Proteins placed by automatic annotation (unreviewed entries).

Sub-pathway: 1-deoxy-D-xylulose 5-phosphate from D-glyceraldehyde 3-phosphate and pyruvate
Step 1 of 1: 1-deoxy-D-xylulose-5-phosphate synthase (EC 2.2.1.7). Genes: dxs (FM069_19460, A0A553GUJ1)
  D-glyceraldehyde 3-phosphate + pyruvate + H(+) = 1-deoxy-D-xylulose 5-phosphate + CO2 [RHEA:12605]

Pathway: 1-deoxy-D-xylulose 5-phosphate biosynthesis (metabolic intermediate biosynthesis) in Pseudomonas mangiferae.
